Organism: Mus musculus
Source: TargetScanHuman 8.0
Method: default predictions from seed matches in 3' UTRs; a lower score predicts stronger repression; sites lie in this species' sequence aligned to the human 3' UTR, and genes are matched by the human symbol

Cumulative weighted context++ score -0.4 or lower (45):
Agap2, Ankrd52, Ark2c, Bap1, Bcl7a, Bicdl1, C7orf43, Cacna2d2, Cadm3, Calm1, Celsr2, Cnbp, CYP4F22, Ddit4, Dyrk1b, Eif4a1, Erf, Fbxl16, Fgf17, Flnb, Grhl2, Klc2, Map7d1, Marchf10, Mark2,
Med22, Naaladl1, Nacc1, Ngf, Odc1, Pa2g4, Pbx2, Pkia, Smim3, Snph, Sox12, SSBP3-AS1, Thbs3, Thra, Tmub2, Tpm4, Tspyl2, Usf2, Vgf, Yif1a

Score from -0.4 to -0.2 (40):
- AC010441.1
- Ache (acetylcholinesterase)
- AL020996.1
- Ambra1 (autophagy/beclin 1 regulator 1)
- Baz2a (bromodomain adjacent to zinc finger domain, 2A)
- Camkk1 (calcium/calmodulin-dependent protein kinase kinase 1, alpha)
- Cdc42se1 (CDC42 small effector 1)
- Cnnm2 (cyclin M2)
- Crtc2 (CREB regulated transcription coactivator 2)
- Ctdnep1 (CTD nuclear envelope phosphatase 1)
- Drd2 (dopamine receptor D2)
- Efna3 (ephrin A3)
- Ensa (endosulfine alpha)
- FLJ27365
- Gabra3 (gamma-aminobutyric acid type A receptor subunit alpha 3)
- Kcnab3 (potassium voltage-gated channel, shaker-related subfamily, beta member 3)
- Lhx6 (LIM homeobox protein 6)
- Myrf (myelin regulatory factor)
- Nfatc4 (nuclear factor of activated T cells, cytoplasmic, calcineurin dependent 4)
- Nfix (nuclear factor I/X)
- Numbl (numb-like)
- Rad23a (RAD23 homolog A, nucleotide excision repair protein)
- Rasl10b (RAS-like, family 10, member B)
- Rims4 (regulating synaptic membrane exocytosis 4)
- Rnf19b (ring finger protein 19B)
- Rnf24 (ring finger protein 24)
- Rnf43 (ring finger protein 43)
- Sema5b (sema domain, seven thrombospondin repeats (type 1 and type 1-like), transmembrane domain (TM) and short cytoplasmic domain, (semaphorin) 5B)
- Shank3 (SH3 and multiple ankyrin repeat domains 3)
- Srrm4 (serine/arginine repetitive matrix 4)
- Supt6 (SPT6, histone chaperone and transcription elongation factor)
- Szt2 (SZT2 subunit of KICSTOR complex)
- Tef (thyrotroph embryonic factor)
- Thtpa (thiamine triphosphatase)
- Tpcn1 (two pore channel 1)
- Tubgcp6 (tubulin, gamma complex component 6)
- Ubald1 (UBA-like domain containing 1)
- Wipf3 (WAS/WASL interacting protein family, member 3)
- Wnt7a (WNT family member 7A)
- Zfp609 (zinc finger protein 609)

Score weaker than -0.2, or not scored (56):
- Aqp1 (aquaporin 1)
- Atp8b2 (ATPase, class I, type 8B, member 2)
- C10orf76
- C15orf52
- C20orf196
- Cbx5 (chromobox 5)
- Ddx6 (DEAD-box helicase 6)
- Dhx40 (DEAH-box helicase 40)
- Dlgap4 (DLG associated protein 4)
- Elfn2 (leucine rich repeat and fibronectin type III, extracellular 2)
- Engase (endo-beta-N-acetylglucosaminidase)
- Evx1 (even-skipped homeobox 1)
- Fam89b (family with sequence similarity 89, member B)
- Fbrs (fibrosin)
- Fkbp4 (FK506 binding protein 4)
- Fmnl3 (formin-like 3)
- GDF5OS
- Gmppb (GDP-mannose pyrophosphorylase B)
- H13 (histocompatibility 13)
- Id1 (inhibitor of DNA binding 1, HLH protein)
- Kat7 (K(lysine) acetyltransferase 7)
- Lrch4 (leucine-rich repeats and calponin homology (CH) domain containing 4)
- Metrn (meteorin, glial cell differentiation regulator)
- Mfap2 (microfibrillar-associated protein 2)
- Mprip (myosin phosphatase Rho interacting protein)
- Myo1f (myosin IF)
- Myo9b (myosin IXb)
- Nav1 (neuron navigator 1)
- Nbeal2 (neurobeachin-like 2)
- Ndst1 (N-deacetylase/N-sulfotransferase (heparan glucosaminyl) 1)
- Nkiras2 (NFKB inhibitor interacting Ras-like protein 2)
- Nptxr (neuronal pentraxin receptor)
- Nrg2 (neuregulin 2)
- Pak3 (p21 (RAC1) activated kinase 3)
- Paox (polyamine oxidase (exo-N4-amino))
- Pde1b (phosphodiesterase 1B, Ca2+-calmodulin dependent)
- Per1 (period circadian clock 1)
- Pex16 (peroxisomal biogenesis factor 16)
- Pola2 (polymerase (DNA directed), alpha 2)
- Rab5b (RAB5B, member RAS oncogene family)
- Rhobtb2 (Rho-related BTB domain containing 2)
- Rnf5 (ring finger protein 5)
- Rprd2 (regulation of nuclear pre-mRNA domain containing 2)
- Slc20a2 (solute carrier family 20, member 2)
- Slc35h1 (solute carrier family 35 member H1)
- Smarcd1 (SWI/SNF related BAF chromatin remodeling complex subunit D1)
- Srsf1 (serine and arginine-rich splicing factor 1)
- Sv2c (synaptic vesicle glycoprotein 2c)
- Tnrc6b (trinucleotide repeat containing 6b)
- Trim41 (tripartite motif-containing 41)
- Tyro3 (TYRO3 protein tyrosine kinase 3)
- Vps37d (vacuolar protein sorting 37D)
- Zbtb7b (zinc finger and BTB domain containing 7B)
- Zdhhc5 (zinc finger, DHHC domain containing 5)
- Zfp787 (zinc finger protein 787)
- Zmym4 (zinc finger, MYM-type 4)

microRNA family: miR-423-5p (seed GAGGGGC)
Members: mmu-miR-423-5p UGAGGGGCAGAGAGCGAGACUUU; mmu-miR-6921-5p UGAGGGGCAUGAGGUAGGAAGC
